Heme synthesis in Pseudoglutamicibacter albus DNF00011
Subsystem of AGORA2 Pseudoglutamicibacter albus DNF00011, a genome-scale metabolic model of Pseudoglutamicibacter albus DNF00011, version 2.01. It holds 8 reactions and 7 genes.
Reactions are grouped by the subsystem they have in other AGORA2 strains.

1. glutamate-1-semialdehyde aminotransferase (G1SAT), EC 5.4.3.8
   L-Glutamate 1-semialdehyde <=> 5-Amino-4-oxopentanoate  (cytoplasm)
   Genes: HMPREF2128_RS04655

2. Porphobilinogen Synthase (PPBNGS), EC 4.2.1.24
   2 5-Amino-4-oxopentanoate => 2 H2O + H+ + Porphobilinogen  (cytoplasm)
   Genes: HMPREF2128_RS04660

3. Hydroxymethylbilane Synthase (HMBS), EC 2.5.1.61, 4.3.1.8
   H2O + 4 Porphobilinogen => Hydroxymethylbilane + 4 Ammonium  (cytoplasm)
   Genes: HMPREF2128_RS04670

4. Heme O synthase (HEMEOS), EC 2.5.1.-
   Farnesyl diphosphate + H2O + Protoheme => Heme O + Diphosphate  (cytoplasm)
   Genes: HMPREF2128_RS04790

5. Uroporphyrinogen Decarboxylase (Uroporphyrinogen Iii) (UPPDC1), EC 4.1.1.37
   4 H+ + Uroporphyrinogen III => 4 CO2 + Coproporphyrinogen III  (cytoplasm)
   Genes: HMPREF2128_RS04690

6. Coproporphyrinogen Oxidase (O2 Required) (CPPPGO), EC 1.3.3.3
   Coproporphyrinogen III + 2 H+ + O2 => 2 CO2 + 2 H2O + Protoporphyrinogen IX  (cytoplasm)
   Genes: HMPREF2128_RS03775

7. protoporphyrin hydrolase (PPPH), EC 1.3.3.4
   3 O2 + 2 Protoporphyrinogen IX => 6 H2O + 2 Protoporphyrin  (cytoplasm)
   Genes: HMPREF2128_RS04685

8. uroporphyrinogen decarboxylase (uroporphyrinogen I) (UPPDC2b), EC 4.1.1.37
   UroporphyrinogenI + 4 H+ => 4 CO2 + Coproporphyrinogen I  (cytoplasm)
   Genes: HMPREF2128_RS04690